GMP biosynthesis in Tsukamurella tyrosinosolvens

Class: Purine metabolism. Proteins placed by automatic annotation (unreviewed entries).

Sub-pathway: GMP from XMP (L-Gln route)
Step 1 of 1: GMP synthase (glutamine-hydrolyzing) (EC 6.3.5.2). Genes: guaA (SAMN04489793_4556, A0A1H4ZGW5)
  XMP + L-glutamine + ATP + H2O = GMP + L-glutamate + AMP + diphosphate + 2 H(+) [RHEA:11680]
